Glutathione metabolism in unclassified Oscillibacter (metagenomic species pangenome msp_0435)
Subsystem of Gut microbiome atlas model msp_0435, a genome-scale metabolic model of unclassified Oscillibacter (metagenomic species pangenome msp_0435). It holds 3 reactions.
The model file names no subsystems; reactions are grouped by the subsystem or pathway that their identifiers have in BiGG, VMH, KEGG or MetaCyc, so a group may be only a fragment of its pathway.

reaction | equation | compartment | EC | gene rule | PMID
rxn00198: Isocitrate:NADP+ oxidoreductase (decarboxylating) | NADP + Isocitrate => NADPH + CO2 + 2-Oxoglutarate | cytosol | 1.1.1.42 | - | -
rxn00350: glutathione hydralase (periplasmic) | H2O + GSH <=> L-Glutamate + Cys-Gly | cytosol | 2.3.2.2, 3.4.11.4 | - | -
rxn00650: membrane alanyl aminopeptidase | H2O + Cys-Gly <=> Glycine + L-Cysteine | cytosol | 3.4.11.2, 3.4.11.1, 3.4.11.23, 3.4.13.3 | - | -